MapMan bin: Phytohormone action > signalling peptides > NCRP (non-cysteine-rich-peptide) category > IDL-peptide activity > IDA/IDL-peptide receptor (HAESA)
Species: Aquilegia oxysepala
Database: MapMan bin assignment (PLAZA 5.0)
Identifier: 11.10.1.5.2
Parent bin: Phytohormone action > signalling peptides > NCRP (non-cysteine-rich-peptide) category > IDL-peptide activity

Genes assigned to this bin (3):
- Aqoxy1G02283
- Aqoxy4G00615
- Aqoxy6G01496
